Amino acids and related molecules in Lactobacillus fuchuensis DSM 14340 JCM 11249
Subsystem of EMBL GEMs Lactobacillus fuchuensis DSM 14340 JCM 11249, a genome-scale metabolic model of Lactobacillus fuchuensis DSM 14340 JCM 11249. It holds 6 reactions and 1 gene.
The model file names no subsystems; reactions are grouped by the subsystem or pathway that their identifiers have in BiGG, VMH, KEGG or MetaCyc, so a group may be only a fragment of its pathway.

1. Dihydroxy acid dehydratase  2 3 dihydroxy 3 methylpentanoate (DHAD3)
   (R)-2,3-Dihydroxy-3-methylpentanoate -> H2O + R 2 Oxo 3 methylpentanoate  (cytosol)

2. Isoleucine dehydrogenase (ILEDHr), EC 1.4.1.20, 1.4.1.9
   H2O + L-Isoleucine + NAD+ <-> H+ + NADH + Ammonium + R 2 Oxo 3 methylpentanoate  (cytosol)

3. L methionine R oxide reductase  trdrd (METSR_R1)
   Reduced thioredoxin + L methionine R oxide -> H2O + L-Methionine + Oxidized thioredoxin  (cytosol)

4. L methionine S oxide reductase  H2O2 (METSR_S2)
   Hydrogen peroxide + L-Methionine -> H2O + L Methionine S oxide  (cytosol)
   Genes: msrA [WP_025083630_1]

5. L methionine S oxide reductase  trdrd (METSR_S1), EC 1.8.4.13, 1.8.4.14
   Reduced thioredoxin + L Methionine S oxide -> H2O + L-Methionine + Oxidized thioredoxin  (cytosol)
   Genes: msrA [WP_025083630_1]

6. 5 deoxyribos 5 ylhomocysteinase (RHCYS), EC 4.4.1.21
   H2O + S-Ribosyl-L-homocysteine -> L-Homocysteine + D-Ribose  (cytosol)